Organism: Ficedula albicollis. Proteins placed by automatic annotation (unreviewed entries).

Member: 17beta-estradiol 17-dehydrogenase (EC 1.1.1.62). Genes: HSD17B1 (U3JD55)
  17beta-estradiol + NADP(+) = estrone + NADPH + H(+) [RHEA:24616]
  17beta-estradiol + NAD(+) = estrone + NADH + H(+) [RHEA:24612]

Pathway: estrogen biosynthesis (steroid biosynthesis) in Ficedula albicollis.
